D-ribose degradation in Geotrichum candidum

Class: Carbohydrate metabolism. Proteins placed by automatic annotation (unreviewed entries).

Sub-pathway: D-ribose 5-phosphate from beta-D-ribopyranose
Step 2 of 2: ribokinase (EC 2.7.1.15). Genes: RBK1 (BN980_GECA05s04520g, A0A0J9X8W9)
  D-ribose + ATP = D-ribose 5-phosphate + ADP + H(+) [RHEA:13697]
